Pathway: Fatty acid degradation - Rickettsiales bacterium Ac37b
KEGG pathway rbt00071
Organism: Rickettsiales bacterium Ac37b (Prokaryotes > Bacteria > Alphaproteobacteria > unclassified Rickettsiales)
Genes are placed on KEGG's reference pathway by orthology. The organism may not use every step.
Class: Metabolism > Lipid metabolism

[Reactions]
  (S)-3-Hydroxyhexadecanoyl-CoA <=> 3-Oxopalmitoyl-CoA. (S)-3-Hydroxyhexadecanoyl-CoA + NAD+ <=> 3-Oxopalmitoyl-CoA + NADH + H+ (R04737, EC 1.1.1.35). Catalysed by 3-hydroxyacyl-CoA dehydrogenase: NOVO_02210.
  (S)-3-Hydroxytetradecanoyl-CoA <=> 3-Oxotetradecanoyl-CoA. (S)-3-Hydroxytetradecanoyl-CoA + NAD+ <=> 3-Oxotetradecanoyl-CoA + NADH (R04739, EC 1.1.1.35). Catalysed by 3-hydroxyacyl-CoA dehydrogenase: NOVO_02210.
  (S)-3-Hydroxydodecanoyl-CoA <=> 3-Oxododecanoyl-CoA. (S)-3-Hydroxydodecanoyl-CoA + NAD+ <=> 3-Oxododecanoyl-CoA + NADH + H+ (R04741, EC 1.1.1.35). Catalysed by 3-hydroxyacyl-CoA dehydrogenase: NOVO_02210.
  (S)-Hydroxydecanoyl-CoA <=> 3-Oxodecanoyl-CoA. (S)-Hydroxydecanoyl-CoA + NAD+ <=> 3-Oxodecanoyl-CoA + NADH + H+ (R04743, EC 1.1.1.35). Catalysed by 3-hydroxyacyl-CoA dehydrogenase: NOVO_02210.
  (S)-3-Hydroxyoctanoyl-CoA <=> 3-Oxooctanoyl-CoA. (S)-3-Hydroxyoctanoyl-CoA + NAD+ <=> 3-Oxooctanoyl-CoA + NADH + H+ (R04745, EC 1.1.1.35). Catalysed by 3-hydroxyacyl-CoA dehydrogenase: NOVO_02210.
  (S)-Hydroxyhexanoyl-CoA <=> 3-Oxohexanoyl-CoA. (S)-Hydroxyhexanoyl-CoA + NAD+ <=> 3-Oxohexanoyl-CoA + NADH + H+ (R04748, EC 1.1.1.35). Catalysed by 3-hydroxyacyl-CoA dehydrogenase: NOVO_02210.
  3-Oxohexanoyl-CoA <=> Butanoyl-CoA + Acetyl-CoA. Acetyl-CoA + Butanoyl-CoA <=> CoA + 3-Oxohexanoyl-CoA (R01177, EC 2.3.1.9). Catalysed by acetyl-CoA C-acetyltransferase: phbA (NOVO_05870).
  (S)-3-Hydroxybutanoyl-CoA <=> Acetoacetyl-CoA. (S)-3-Hydroxybutanoyl-CoA + NAD+ <=> Acetoacetyl-CoA + NADH + H+ (R01975, EC 1.1.1.35). Catalysed by 3-hydroxyacyl-CoA dehydrogenase: NOVO_02210.
  Acetoacetyl-CoA <=> Acetyl-CoA. 2 Acetyl-CoA <=> CoA + Acetoacetyl-CoA (R00238, EC 2.3.1.9). Catalysed by acetyl-CoA C-acetyltransferase: phbA.
